Pathway: Ribosome biogenesis in eukaryotes - Sorex araneus (European shrew)
KEGG pathway sara03008
Organism: Sorex araneus (European shrew) (Eukaryotes > Animals > Mammals > Eulipotyphla)
Derived from the reference map by orthology, which does not show that the pathway is active here.
Class: Genetic Information Processing > Translation

## Genes
- POP1 (101539105): LOW QUALITY PROTEIN: ribonucleases P/MRP protein subunit POP1 [K01164; EC 3.1.26.5]
- CSNK2A1 (101537742): casein kinase II subunit alpha isoform X1 [K03097; EC 2.7.11.1]
- CSNK2A2 (101540259): casein kinase II subunit alpha' [K03097; EC 2.7.11.1]
- 101542574: proteoglycan 4-like [K03097; EC 2.7.11.1]
- 101547226: casein kinase II subunit alpha-like [K03097; EC 2.7.11.1]
- 101548825: casein kinase II subunit alpha-like [K03097; EC 2.7.11.1]
- 101555436: casein kinase II subunit alpha-like [K03097; EC 2.7.11.1]
- 101556224: casein kinase II subunit alpha-like [K03097; EC 2.7.11.1]
- 101556498: casein kinase II subunit alpha-like [K03097; EC 2.7.11.1]
- 101556699: casein kinase II subunit alpha-like [K03097; EC 2.7.11.1]
- 101556764: casein kinase II subunit alpha-like [K03097; EC 2.7.11.1]
- 101557030: casein kinase II subunit alpha-like [K03097; EC 2.7.11.1]
- CSNK2B (101538312): casein kinase II subunit beta [K03115]
- EIF6 (101545326): eukaryotic translation initiation factor 6 [K03264]
- POP5 (101544885): ribonuclease P/MRP protein subunit POP5 [K03537; EC 3.1.26.5]
- POP4 (101555688): ribonuclease P protein subunit p29 [K03538; EC 3.1.26.5]
- RPP30 (101547848): ribonuclease P protein subunit p30 [K03539; EC 3.1.26.5]
- DROSHA (101549623): ribonuclease 3 [K03685; EC 3.1.26.3]
- GTPBP4 (101542528): nucleolar GTP-binding protein 1 [K06943]
- RIOK1 (101545886): serine/threonine-protein kinase RIO1 [K07178; EC 2.7.11.1]
- RIOK2 (101557176): serine/threonine-protein kinase RIO2 [K07179; EC 2.7.11.1]
- NMD3 (101557129): 60S ribosomal export protein NMD3 [K07562]
- 101551011: LOW QUALITY PROTEIN: GTP-binding nuclear protein Ran-like [K07936]
- RAN (101555816): GTP-binding nuclear protein Ran [K07936]
- RCL1 (101549938): RNA 3'-terminal phosphate cyclase-like protein [K11108]
- 101538969: probable H/ACA ribonucleoprotein complex subunit 1-like protein [K11128]
- GAR1 (101541010): H/ACA ribonucleoprotein complex subunit 1 [K11128]
- NHP2 (101544103): H/ACA ribonucleoprotein complex subunit 2 [K11129]
- NOP10 (101541872): H/ACA ribonucleoprotein complex subunit 3 [K11130]
- 101558597: H/ACA ribonucleoprotein complex subunit 3 [K11130]
- DKC1 (101543888): H/ACA ribonucleoprotein complex subunit 4 [K11131; EC 5.4.99.-]
- NOB1 (101544566): RNA-binding protein NOB1 [K11883]
- XRN1 (101540191): 5'-3' exoribonuclease 1 [K12618; EC 3.1.13.-]
- XRN2 (101558891): 5'-3' exoribonuclease 2 isoform X1 [K12619; EC 3.1.13.-]
- SNU13 (101550686): NHP2-like protein 1 [K12845]
- REXO2 (101542211): oligoribonuclease, mitochondrial [K13288; EC 3.1.-.-]
- 101537846: nuclear RNA export factor 2 [K14284]
- NXF1 (101540443): nuclear RNA export factor 1 isoform X1 [K14284]
- 101554047: nuclear RNA export factor 2-like [K14284]
- NXT1 (101538019): NTF2-related export protein 1 [K14285]
- NXT2 (101539503): NTF2-related export protein 2 [K14285]
- XPO1 (101557251): exportin-1 [K14290]
- NAT10 (101538355): N-acetyltransferase 10 [K14521; EC 2.3.1.-]
- RPP38 (101538335): ribonuclease P protein subunit p38 [K14523; EC 3.1.26.5]
- RPP25L (101538406): ribonuclease P protein subunit p25-like protein [K14525; EC 3.1.26.5]
- RPP25 (101551668): ribonuclease P protein subunit p25 [K14525; EC 3.1.26.5]
- POP7 (101556202): ribonuclease P protein subunit p20 [K14527; EC 3.1.26.5]
- 105943359: ribonuclease P protein subunit p20-like [K14527; EC 3.1.26.5]
- RPP40 (101556831): ribonuclease P protein subunit p40 isoform X1 [K14530; EC 3.1.26.5]
- EFL1 (101553287): elongation factor Tu GTP-binding domain-containing protein 1 [K14536; EC 3.6.5.-]
- GNL2 (101554497): nucleolar GTP-binding protein 2 [K14537]
- GNL3L (101540991): guanine nucleotide-binding protein-like 3-like protein [K14538]
- GNL3 (101550356): guanine nucleotide-binding protein-like 3 [K14538]
- LSG1 (101537437): large subunit GTPase 1 homolog [K14539; EC 3.6.1.-]
- NOL6 (101544474): nucleolar protein 6 isoform X1 [K14544]
- RRP7A (101547158): ribosomal RNA-processing protein 7 homolog A [K14545]
- WDR43 (101551339): WD repeat-containing protein 43 [K14546]
- UTP4 (101546244): cirhin isoform X1 [K14548]
- UTP15 (101547313): U3 small nucleolar RNA-associated protein 15 homolog isoform X1 [K14549]
- HEATR1 (101543174): HEAT repeat-containing protein 1 [K14550]
- WDR75 (101552142): WD repeat-containing protein 75 [K14552]
- UTP18 (101543030): U3 small nucleolar RNA-associated protein 18 homolog [K14553]
- WDR36 (101537937): WD repeat-containing protein 36 [K14554]
- TBL3 (101541327): transducin beta-like protein 3 [K14555]
- WDR3 (101540573): WD repeat-containing protein 3 [K14556]
- UTP6 (101539424): U3 small nucleolar RNA-associated protein 6 homolog [K14557]
- PWP2 (101539219): periodic tryptophan protein 2 homolog [K14558]
- MPHOSPH10 (101552755): U3 small nucleolar ribonucleoprotein protein MPP10 [K14559]
- IMP3 (101546385): U3 small nucleolar ribonucleoprotein protein IMP3 [K14560]
- IMP4 (101542257): U3 small nucleolar ribonucleoprotein protein IMP4 [K14561]
- TCOF1 (101540521): treacle protein [K14562]
- FBL (101538153): rRNA 2'-O-methyltransferase fibrillarin [K14563; EC 2.1.1.-]
- 101539225: rRNA 2'-O-methyltransferase fibrillarin-like [K14563; EC 2.1.1.-]
- FBLL1 (101543581): rRNA/tRNA 2'-O-methyltransferase fibrillarin-like protein 1 [K14563; EC 2.1.1.-]
- NOP56 (101546119): nucleolar protein 56 [K14564]
- NOP58 (101545368): nucleolar protein 58 [K14565]
- 101537042: LOW QUALITY PROTEIN: rRNA-processing protein FCF1 homolog [K14566]
- FCF1 (101543396): rRNA-processing protein FCF1 homolog [K14566]
- 101543692: LOW QUALITY PROTEIN: rRNA-processing protein FCF1 homolog [K14566]
- 101558048: U3 small nucleolar RNA-associated protein 14 homolog A-like [K14567]
- UTP14A (101559126): U3 small nucleolar RNA-associated protein 14 homolog A [K14567]
- EMG1 (101549821): ribosomal RNA small subunit methyltransferase NEP1 [K14568; EC 2.1.1.260]
- BMS1 (101547849): ribosome biogenesis protein BMS1 homolog [K14569]
- REXO1 (101540668): LOW QUALITY PROTEIN: RNA exonuclease 1 homolog [K14570; EC 3.1.-.-]
- NVL (101543372): nuclear valosin-containing protein-like [K14571]
- MDN1 (101545841): LOW QUALITY PROTEIN: midasin [K14572]
- RBM28 (101544157): RNA-binding protein 28 isoform X1 [K14573]
- SBDS (101550096): ribosome maturation protein SBDS [K14574]
- AFG2A (101554829): spermatogenesis-associated protein 5 [K14575]
- AK6 (105942721): adenylate kinase isoenzyme 6 [K18532; EC 2.7.4.3]
